Phenylalanine, tyrosine and tryptophan biosynthesis - Thalassolituus hydrocarboniclasticus
KEGG pathway twan00400
Organism: Thalassolituus hydrocarboniclasticus (Prokaryotes > Bacteria > other Gammaproteobacteria > Thalassolituus)
Genes are placed on KEGG's reference pathway by orthology. The organism may not use every step.
Only part of this genome's gene assignments is listed here.
Class: Metabolism > Amino acid metabolism

[Shikimate pathway, phosphoenolpyruvate + erythrose-4P => chorismate (module M00022, complete in this genome)]
1) Phosphoenolpyruvate + D-Erythrose 4-phosphate => 2-Dehydro-3-deoxy-D-arabino-heptonate 7-phosphate. Phosphoenolpyruvate + D-Erythrose 4-phosphate + H2O <=> 2-Dehydro-3-deoxy-D-arabino-heptonate 7-phosphate + Orthophosphate (R01826, EC 2.5.1.54). Catalysed by 3-deoxy-7-phosphoheptulonate synthase: HUF19_08360, HUF19_13380.
2) 2-Dehydro-3-deoxy-D-arabino-heptonate 7-phosphate => 3-Dehydroquinate. 2-Dehydro-3-deoxy-D-arabino-heptonate 7-phosphate <=> 3-Dehydroquinate + Orthophosphate (R03083, EC 4.2.3.4). Catalysed by 3-dehydroquinate synthase: aroB (HUF19_01755).
3) 3-Dehydroquinate <=> 3-Dehydroshikimate. 3-Dehydroquinate <=> 3-Dehydroshikimate + H2O (R03084, EC 4.2.1.10). Catalysed by 3-dehydroquinate dehydratase II: aroQ (HUF19_04090).
4) 3-Dehydroshikimate <=> Shikimate. Shikimate + NADP+ <=> 3-Dehydroshikimate + NADPH + H+ (R02413, EC 1.1.1.25). Catalysed by shikimate dehydrogenase: aroE (HUF19_00180).
5) Shikimate => Shikimate 3-phosphate. ATP + Shikimate <=> ADP + Shikimate 3-phosphate (R02412, EC 2.7.1.71). Catalysed by shikimate kinase: aroK (HUF19_01750).
6) Shikimate 3-phosphate <=> 5-O-(1-Carboxyvinyl)-3-phosphoshikimate. Reaction R03460.
7) 5-O-(1-Carboxyvinyl)-3-phosphoshikimate => Chorismate. 5-O-(1-Carboxyvinyl)-3-phosphoshikimate <=> Chorismate + Orthophosphate (R01714, EC 4.2.3.5). Catalysed by chorismate synthase: aroC (HUF19_11400).

[Tryptophan biosynthesis, chorismate => tryptophan (module M00023, complete in this genome)]
1) Chorismate => Anthranilate. Chorismate + Ammonia <=> Anthranilate + Pyruvate + H2O (R00985, EC 4.1.3.27). Catalysed by anthranilate synthase component I: HUF19_14295; anthranilate synthase component II: HUF19_14290. Alternatively: Chorismate + L-Glutamine <=> Anthranilate + Pyruvate + L-Glutamate (R00986, EC 4.1.3.27). Catalysed by anthranilate synthase component I: HUF19_14295; anthranilate synthase component II: HUF19_14290.
2) Anthranilate <=> N-(5-Phospho-D-ribosyl)anthranilate. N-(5-Phospho-D-ribosyl)anthranilate + Diphosphate <=> Anthranilate + 5-Phospho-alpha-D-ribose 1-diphosphate (R01073, EC 2.4.2.18). Catalysed by anthranilate phosphoribosyltransferase: trpD (HUF19_14285).
3) N-(5-Phospho-D-ribosyl)anthranilate <=> 1-(2-Carboxyphenylamino)-1-deoxy-D-ribulose 5-phosphate. Reaction R03509.
4) 1-(2-Carboxyphenylamino)-1-deoxy-D-ribulose 5-phosphate <=> Indoleglycerol phosphate. 1-(2-Carboxyphenylamino)-1-deoxy-D-ribulose 5-phosphate <=> Indoleglycerol phosphate + CO2 + H2O (R03508, EC 4.1.1.48). Catalysed by indole-3-glycerol phosphate synthase: trpC (HUF19_14280).
5) Indoleglycerol phosphate <=> L-Tryptophan. Reaction R02722.

[Further reactions]
  Chorismate <=> Prephenate (R01715, EC 5.4.99.5). Catalysed by chorismate mutase / prephenate dehydratase: pheA (HUF19_11250).
  Prephenate => Phenylpyruvate. Prephenate <=> Phenylpyruvate + H2O + CO2 (R01373, EC 4.2.1.51). Catalysed by chorismate mutase / prephenate dehydratase: pheA.
  L-Arogenate => L-Phenylalanine. L-Arogenate <=> L-Phenylalanine + H2O + CO2 (R00691, EC 4.2.1.51). Catalysed by chorismate mutase / prephenate dehydratase: pheA.

[Modules complete in this genome]
  Shikimate pathway, phosphoenolpyruvate + erythrose-4P => chorismate (M00022)
  Tryptophan biosynthesis, chorismate => tryptophan (M00023)
